A KEGG organism pathway
Organism: Solanum lycopersicum (tomato) (Eukaryotes > Plants > Eudicots > Nightshade family)
Genes are placed on KEGG's reference pathway by orthology. The organism may not use every step.

Reactions
  Lactosylceramide => Globotriaosylceramide. UDP-D-galactose + Lactosylceramide <=> UDP + Globotriaosylceramide (R05960, EC 2.4.1.228). Catalysed by lactosylceramide 4-alpha-galactosyltransferase: 101265092, 101250644, 101267735.
  Globotriaosylceramide => Lactosylceramide. H2O + Globotriaosylceramide <=> D-Galactose + Lactosylceramide (R05961, EC 3.2.1.22). Catalysed by alpha-galactosidase: 101249542, AGAL (778277), 101257269.
  Globoside => Globotriaosylceramide. H2O + Globoside <=> N-Acetyl-D-galactosamine + Globotriaosylceramide (R05963, EC 3.2.1.52). Catalysed by hexosaminidase: 101253853, 100529103, 100529104.
  Globoside => IV4-alpha-Gal-Gb4Cer. UDP-D-galactose + Globoside <=> UDP + IV4-alpha-Gal-Gb4Cer (R11376, EC 2.4.1.228). Catalysed by lactosylceramide 4-alpha-galactosyltransferase: 101265092, 101250644, 101267735.
  NORint => NOR2 antigen. UDP-D-galactose + NORint <=> UDP + NOR2 antigen (R11377, EC 2.4.1.228). Catalysed by lactosylceramide 4-alpha-galactosyltransferase: 101265092, 101250644, 101267735.

This pathway is Glycosphingolipid biosynthesis - globo and isoglobo series - Solanum lycopersicum (tomato).
KEGG pathway sly00603
Class: Metabolism > Glycan biosynthesis and metabolism
